# Phytohormone action > strigolactone > biosynthesis

Organism: Beta vulgaris subsp. vulgaris
Source: MapMan bin assignment (MapMan store resource 534)

Phytohormone action > strigolactone > biosynthesis > carotenoid cleavage dioxygenase (CCD7) (1):
- bv1_018290_azxk

Phytohormone action > strigolactone > biosynthesis > carotenoid cleavage dioxygenase (CCD8) (1):
- bv2_032350_kesy

Phytohormone action > strigolactone > biosynthesis > monooxygenase (MAX1) (1):
- bv2_034480_wkro

Phytohormone action > strigolactone > biosynthesis > oxidoreductase (LBO) (1):
bv3_060160_hkmg

Identifier: 11.9.1
Parent bin: Phytohormone action > strigolactone
Child terms with annotated genes: Phytohormone action > strigolactone > biosynthesis > carotenoid cleavage dioxygenase (CCD7) (1); Phytohormone action > strigolactone > biosynthesis > carotenoid cleavage dioxygenase (CCD8) (1); Phytohormone action > strigolactone > biosynthesis > monooxygenase (MAX1) (1); Phytohormone action > strigolactone > biosynthesis > oxidoreductase (LBO) (1)
